MapMan bin: Solute transport > carrier-mediated transport > IT superfamily
Species: Panicum hallii
Database: MapMan bin assignment (PLAZA 5.0)
Identifier: 24.2.7
Parent bin: Solute transport > carrier-mediated transport
Child terms with annotated genes: Solute transport > carrier-mediated transport > IT superfamily > DASS family (7); Solute transport > carrier-mediated transport > IT superfamily > putative silicon efflux transporter (LSI2) (5); Solute transport > carrier-mediated transport > IT superfamily > proton:sodium cation antiporter (NHD) (1); Solute transport > carrier-mediated transport > IT superfamily > phosphate transporter (PHO) (3)

Solute transport > carrier-mediated transport > IT superfamily > DASS family (7):
Pahal.2G297800, Pahal.2G311500, Pahal.6G257100, Pahal.2G311400, Pahal.6G240800, Pahal.3G446700, Pahal.2G297700

Solute transport > carrier-mediated transport > IT superfamily > putative silicon efflux transporter (LSI2) (5):
- Pahal.1G452700
- Pahal.9G233300
- Pahal.9G395900
- Pahal.9G605100
- Pahal.9G638700

Solute transport > carrier-mediated transport > IT superfamily > proton:sodium cation antiporter (NHD) (1):
Pahal.2G145900

Solute transport > carrier-mediated transport > IT superfamily > phosphate transporter (PHO) (3):
- Pahal.5G445000
- Pahal.4G246400
- Pahal.1G440700
